# D-Amino acid metabolism - Rhodoferax saidenbachensis
KEGG pathway rsb00470
Organism: Rhodoferax saidenbachensis (Prokaryotes > Bacteria > Betaproteobacteria > Rhodoferax)
The steps and any description are KEGG's general ones. This genome's genes are matched to them by orthology.
Only part of this genome's gene assignments is listed here.
Class: Metabolism > Metabolism of other amino acids

Reactions
  D-Alanine => D-Alanyl-D-alanine. ATP + 2 D-Alanine <=> ADP + Orthophosphate + D-Alanyl-D-alanine (R01150, EC 6.3.2.4). Catalysed by D-alanine-D-alanine ligase: RS694_17195.
  D-Glutamate => UDP-N-acetylmuramoyl-L-alanyl-D-glutamate. ATP + UDP-N-acetylmuramoyl-L-alanine + D-Glutamate <=> ADP + Orthophosphate + UDP-N-acetylmuramoyl-L-alanyl-D-glutamate (R02783, EC 6.3.2.9). Catalysed by UDP-N-acetylmuramoylalanine--D-glutamate ligase: RS694_17215.
  D-Serine <=> Pyruvate. D-Serine <=> Pyruvate + Ammonia (R00221, EC 4.3.1.18). Catalysed by D-serine dehydratase: RS694_06895.
  meso-2,6-Diaminoheptanedioate => L-Lysine. meso-2,6-Diaminoheptanedioate <=> L-Lysine + CO2 (R00451, EC 4.1.1.20). Catalysed by diaminopimelate decarboxylase: RS694_16375.
